L-methionine biosynthesis via de novo pathway in Alteromonas genovensis

Class: Amino-acid biosynthesis. Proteins placed by automatic annotation (unreviewed entries).

Sub-pathway: L-homoserine from L-aspartate
Step 1 of 3: aspartate kinase (EC 2.7.2.4). Genes: lysC (GTQ48_15285, A0A6N9TLY0)
  L-aspartate + ATP = 4-phospho-L-aspartate + ADP [RHEA:23776]
Step 1 of 3: aspartate kinase (EC 2.7.2.4); homoserine dehydrogenase (EC 1.1.1.3). Genes: thrA (GTQ48_00800, A0A6N9TAC6)
  L-aspartate + ATP = 4-phospho-L-aspartate + ADP [RHEA:23776]
  L-homoserine + NAD(+) = L-aspartate 4-semialdehyde + NADH + H(+) [RHEA:15757]
  L-homoserine + NADP(+) = L-aspartate 4-semialdehyde + NADPH + H(+) [RHEA:15761]
Step 2 of 3: aspartate-semialdehyde dehydrogenase (EC 1.2.1.11). Genes: asd (GTQ48_11325, A0A6N9TG02), asd (GTQ48_06440, A0A6N9TGH4)
  L-aspartate 4-semialdehyde + phosphate + NADP(+) = 4-phospho-L-aspartate + NADPH + H(+) [RHEA:24284]

Sub-pathway: O-succinyl-L-homoserine from L-homoserine
Step 1 of 1: homoserine O-succinyltransferase (EC 2.3.1.46). Genes: metA (GTQ48_04125, A0A6N9TC52)
  L-homoserine + succinyl-CoA = O-succinyl-L-homoserine + CoA [RHEA:22008]
